Organism: Clostridium gasigenes. Proteins placed by automatic annotation (unreviewed entries).

Member: ethanolamine ammonia-lyase (EC 4.3.1.7). Genes: eutB (SAMN04488529_11536, A0A1H0VAP7), eutC (SAMN04488529_11537, A0A1H0VBB6)
  ethanolamine = acetaldehyde + NH4(+) [RHEA:15313]

Pathway: ethanolamine degradation (amine and polyamine degradation) in Clostridium gasigenes.
